Aminoacyl-tRNA synthetases in Symmachiella dynata Mal52

Genome GCF_007747995.1 (Planctomycetota); 22 of 26 orthologous groups present.

- AlaS, Alanyl-tRNA synthetase (COG0013; EC 6.1.1.7): Mal52_RS06795 (WP_145374954.1, 875 aa)
  tRNA(Ala) + L-alanine + ATP = L-alanyl-tRNA(Ala) + AMP + diphosphate
- AsnS, Aspartyl/asparaginyl-tRNA synthetase (COG0017; EC 6.1.1.22): Mal52_RS28055 (WP_145380214.1, 463 aa)
  tRNA(Asn) + L-asparagine + ATP = L-asparaginyl-tRNA(Asn) + AMP + diphosphate + H(+)
- ArgS, Arginyl-tRNA synthetase (COG0018; EC 6.1.1.19): Mal52_RS26305 (WP_145379620.1, 653 aa)
  tRNA(Arg) + L-arginine + ATP = L-arginyl-tRNA(Arg) + AMP + diphosphate
- AspS, Aspartyl-tRNA synthetase (COG0173; EC 6.1.1.12): Mal52_RS00355 (WP_145373638.1, 585 aa)
  tRNA(Asp) + L-aspartate + ATP = L-aspartyl-tRNA(Asp) + AMP + diphosphate
- CysS, Cysteinyl-tRNA synthetase (COG0215; EC 6.1.1.16): Mal52_RS22940 (WP_145378852.1, 517 aa)
  tRNA(Cys) + L-cysteine + ATP = L-cysteinyl-tRNA(Cys) + AMP + diphosphate
- GatA, Asp-tRNAAsn/Glu-tRNAGln amidotransferase A subunit or related amidase (COG0154; EC 6.3.5.7): Mal52_RS01180 (WP_145373782.1, 505 aa), Mal52_RS19375 (WP_145378103.1, 491 aa), Mal52_RS20695 (WP_145378420.1, 446 aa), Mal52_RS23075 (WP_145378878.1, 467 aa)
  L-glutamyl-tRNA(Gln) + L-glutamine + ATP + H2O = L-glutaminyl-tRNA(Gln) + L-glutamate + ADP + phosphate + H(+)
- GatB, Asp-tRNAAsn/Glu-tRNAGln amidotransferase B subunit (COG0064): Mal52_RS22630 (WP_145378794.1, 495 aa)
- GatC, Asp-tRNAAsn/Glu-tRNAGln amidotransferase C subunit (COG0721): Mal52_RS19380 (WP_145378105.1, 99 aa)
- GRS1, Glycyl-tRNA synthetase (COG0423; EC 6.1.1.14): Mal52_RS25155 (WP_197534456.1, 550 aa)
  tRNA(Gly) + glycine + ATP = glycyl-tRNA(Gly) + AMP + diphosphate
- HisS, Histidyl-tRNA synthetase (COG0124; EC 6.1.1.21): Mal52_RS22525 (WP_231962418.1, 448 aa)
  tRNA(His) + L-histidine + ATP = L-histidyl-tRNA(His) + AMP + diphosphate + H(+)
- IleS, Isoleucyl-tRNA synthetase (COG0060; EC 6.1.1.5): Mal52_RS23315 (WP_145378922.1, 1183 aa)
  tRNA(Ile) + L-isoleucine + ATP = L-isoleucyl-tRNA(Ile) + AMP + diphosphate
- LeuS, Leucyl-tRNA synthetase (COG0495; EC 6.1.1.4): Mal52_RS20790 (WP_145378435.1, 953 aa)
  tRNA(Leu) + L-leucine + ATP = L-leucyl-tRNA(Leu) + AMP + diphosphate
- LysU, Lysyl-tRNA synthetase (class II) (COG1190; EC 6.1.1.6): Mal52_RS22515 (WP_231962417.1, 484 aa)
  tRNA(Lys) + L-lysine + ATP = L-lysyl-tRNA(Lys) + AMP + diphosphate
- MetG, Methionyl-tRNA synthetase (COG0143; EC 6.1.1.10): Mal52_RS03080 (WP_145374270.1, 542 aa), Mal52_RS16185 (WP_145377225.1, 678 aa)
  tRNA(Met) + L-methionine + ATP = L-methionyl-tRNA(Met) + AMP + diphosphate
- PheS, Phenylalanyl-tRNA synthetase alpha subunit (COG0016; EC 6.1.1.20): Mal52_RS21970 (WP_145378677.1, 334 aa)
  tRNA(Phe) + L-phenylalanine + ATP = L-phenylalanyl-tRNA(Phe) + AMP + diphosphate + H(+)
- PheT, Phenylalanyl-tRNA synthetase beta subunit (COG0072; EC 6.1.1.20): Mal52_RS19540 (WP_145378158.1, 673 aa)
  tRNA(Phe) + L-phenylalanine + ATP = L-phenylalanyl-tRNA(Phe) + AMP + diphosphate + H(+)
- ProS, Prolyl-tRNA synthetase (COG0442; EC 6.1.1.15): Mal52_RS20070 (WP_145378301.1, 505 aa)
  tRNA(Pro) + L-proline + ATP = L-prolyl-tRNA(Pro) + AMP + diphosphate
- SerS, Seryl-tRNA synthetase (COG0172; EC 6.1.1.11): Mal52_RS02135 (WP_145374001.1, 429 aa)
  (1) tRNA(Ser) + L-serine + ATP = L-seryl-tRNA(Ser) + AMP + diphosphate + H(+). (2) tRNA(Sec) + L-serine + ATP = L-seryl-tRNA(Sec) + AMP + diphosphate + H(+)
- TrpS, Tryptophanyl-tRNA synthetase (COG0180; EC 6.1.1.2): Mal52_RS10955 (WP_145376123.1, 324 aa)
  tRNA(Trp) + L-tryptophan + ATP = L-tryptophyl-tRNA(Trp) + AMP + diphosphate + H(+)
- TyrS, Tyrosyl-tRNA synthetase (COG0162; EC 6.1.1.1): Mal52_RS06760 (WP_145374947.1, 406 aa)
  tRNA(Tyr) + L-tyrosine + ATP = L-tyrosyl-tRNA(Tyr) + AMP + diphosphate + H(+)
- ThrS, Threonyl-tRNA synthetase (COG0441; EC 6.1.1.3): Mal52_RS17890 (WP_231962385.1, 747 aa)
  tRNA(Thr) + L-threonine + ATP = L-threonyl-tRNA(Thr) + AMP + diphosphate + H(+)
- ValS, Valyl-tRNA synthetase (COG0525; EC 6.1.1.9): Mal52_RS26820 (WP_145379804.1, 974 aa)
  tRNA(Val) + L-valine + ATP = L-valyl-tRNA(Val) + AMP + diphosphate
Not found in this genome: GlyS (COG0751), GlyQ (COG0752), LysS (COG1384), SepRS (COG2024)
